Taurine biosynthesis in Atrichornis clamosus

Class: Organosulfur biosynthesis. Proteins placed by automatic annotation (unreviewed entries).

Sub-pathway: hypotaurine from L-cysteine
Step 1 of 2: cysteine dioxygenase (EC 1.13.11.20). Genes: Cdo1 (ATRCLA_R01984, A0A852NQP1)
  L-cysteine + O2 = 3-sulfino-L-alanine + H(+) [RHEA:20441]
